Organism: Homo sapiens

Components:
1. PEX14 (Peroxisomal membrane protein PEX14, UniProt O75381)
2. RFX1 (MHC class II regulatory factor RFX1, UniProt P22670)
3. RFX2 (DNA-binding protein RFX2, UniProt P48378)
4. RFX3 (Transcription factor RFX3, UniProt P48380)
5. CDK20 (Cyclin-dependent kinase 20, UniProt Q8IZL9)
6. FOXJ1 (Forkhead box protein J1, UniProt Q92949)
7. TBC1D32 (Protein broad-minded, UniProt Q96NH3)
8. MTMR4 (Phosphatidylinositol-3,5-bisphosphate 3-phosphatase MTMR4, UniProt Q9NYA4)

hu.MAP: huMAP3_09426.1
Evidence: machine learning method evidence used in automatic assertion (ECO:0008004)

Complex: Predicted complex CDK20-FOXJ1-MTMR4-PEX14 and others
Complex Portal accession: CPX-22854